Organism: Leucothrix arctica. Proteins placed by automatic annotation (unreviewed entries).

Sub-pathway: protein N(6)-(lipoyl)lysine from octanoyl-[acyl-carrier-protein]
Step 1 of 2: lipoyl(octanoyl) transferase (EC 2.3.1.181). Genes: lipB (DKT75_08150, A0A317CF23)
  octanoyl-[ACP] + L-lysyl-[protein] = N(6)-octanoyl-L-lysyl-[protein] + holo-[ACP] + H(+) [RHEA:17665]
Step 2 of 2: lipoyl synthase (EC 2.8.1.8). Genes: lipA (DKT75_16355, A0A317C7A7)
  [[Fe-S] cluster scaffold protein carrying a second [4Fe-4S](2+) cluster] + N(6)-octanoyl-L-lysyl-[protein] + 2 oxidized [2Fe-2S]-[ferredoxin] + 2 S-adenosyl-L-methionine + 4 H(+) = [[Fe-S] cluster scaffold protein] + N(6)-[(R)-dihydrolipoyl]-L-lysyl-[protein] + 4 Fe(3+) + 2 hydrogen sulfide + 2 5'-deoxyadenosine + 2 L-methionine + 2 reduced [2Fe-2S]-[ferredoxin] [RHEA:16585]

Pathway: protein lipoylation via endogenous pathway (protein modification) in Leucothrix arctica.
